A KEGG organism pathway
Organism: Abyssogena phaseoliformis symbiont (Prokaryotes > Bacteria > other Gammaproteobacteria > unclassified Gammaproteobacteria)
Projected from a reference pathway through KEGG orthologs, so not all of it need apply to this organism.

[Reaction sequence 1]
1) GTP => Formamidopyrimidine nucleoside triphosphate. GTP + H2O <=> Formamidopyrimidine nucleoside triphosphate (R00428, EC 3.5.4.16). Catalysed by GTP cyclohydrolase IB: CVPH_0242.
2) Formamidopyrimidine nucleoside triphosphate => 2,5-Diaminopyrimidine nucleoside triphosphate. Formamidopyrimidine nucleoside triphosphate + H2O <=> 2,5-Diaminopyrimidine nucleoside triphosphate + Formate (R05046, EC 3.5.4.16). Catalysed by GTP cyclohydrolase IB: CVPH_0242.
3) 2,5-Diaminopyrimidine nucleoside triphosphate <=> 2,5-Diamino-6-(5'-triphosphoryl-3',4'-trihydroxy-2'-oxopentyl)-amino-4-oxopyrimidine (R05048, EC 3.5.4.16). Catalysed by GTP cyclohydrolase IB: CVPH_0242.
4) 2,5-Diamino-6-(5'-triphosphoryl-3',4'-trihydroxy-2'-oxopentyl)-amino-4-oxopyrimidine => 7,8-Dihydroneopterin 3'-triphosphate. 7,8-Dihydroneopterin 3'-triphosphate + H2O <=> 2,5-Diamino-6-(5'-triphosphoryl-3',4'-trihydroxy-2'-oxopentyl)-amino-4-oxopyrimidine (R04639, EC 3.5.4.16). Catalysed by GTP cyclohydrolase IB: CVPH_0242.
5) 7,8-Dihydroneopterin 3'-triphosphate => 6-Carboxy-5,6,7,8-tetrahydropterin. 7,8-Dihydroneopterin 3'-triphosphate + H2O <=> 6-Carboxy-5,6,7,8-tetrahydropterin + Acetaldehyde + Triphosphate (R09959, EC 4.1.2.50). Catalysed by 6-pyruvoyltetrahydropterin/6-carboxytetrahydropterin synthase: queD (CVPH_0241).
6) 6-Carboxy-5,6,7,8-tetrahydropterin => 7-Carboxy-7-carbaguanine. 6-Carboxy-5,6,7,8-tetrahydropterin <=> 7-Carboxy-7-carbaguanine + Ammonia (R10002, EC 4.3.99.3). Catalysed by 7-carboxy-7-deazaguanine synthase: queE (CVPH_0394).
7) 7-Carboxy-7-carbaguanine => 7-Cyano-7-carbaguanine. 2 ATP + Ammonia + 7-Carboxy-7-carbaguanine <=> 2 AMP + 2 Diphosphate + 7-Cyano-7-carbaguanine (R09978, EC 6.3.4.20). Catalysed by 7-cyano-7-deazaguanine synthase: queC (CVPH_0634).
8) 7-Cyano-7-carbaguanine => 7-Aminomethyl-7-carbaguanine. 7-Aminomethyl-7-carbaguanine + 2 NADP+ <=> 7-Cyano-7-carbaguanine + 2 NADPH + 2 H+ (R07605, EC 1.7.1.13). Catalysed by 7-cyano-7-deazaguanine reductase: queF (CVPH_0760).

[Reaction sequence 2]
1) GTP => (8S)-3',8-Cyclo-7,8-dihydroguanosine 5'-triphosphate. GTP + S-Adenosyl-L-methionine + Reduced acceptor <=> (8S)-3',8-Cyclo-7,8-dihydroguanosine 5'-triphosphate + 5'-Deoxyadenosine + L-Methionine + Acceptor (R09394, EC 4.1.99.22). Catalysed by GTP 3',8-cyclase: moaA (CVPH_0829).
2) (8S)-3',8-Cyclo-7,8-dihydroguanosine 5'-triphosphate => Precursor Z. (8S)-3',8-Cyclo-7,8-dihydroguanosine 5'-triphosphate + H2O <=> Precursor Z + Diphosphate (R11372, EC 4.6.1.17). Catalysed by cyclic pyranopterin monophosphate synthase: moaC (CVPH_0828).
3) Precursor Z => Molybdopterin. Precursor Z + 2 Thiocarboxy-[sulfur-carrier protein] <=> Molybdopterin + 2 Sulfur-carrier protein (R09395, EC 2.8.1.12). Catalysed by molybdopterin synthase catalytic subunit: moaE (CVPH_0825).
4) Molybdopterin => Adenylated molybdopterin. ATP + Molybdopterin <=> Diphosphate + Adenylated molybdopterin (R09726, EC 2.7.7.75). Catalysed by molybdopterin adenylyltransferase: mogA (CVPH_0840).
5) Adenylated molybdopterin => Molybdoenzyme molybdenum cofactor. Adenylated molybdopterin + Molybdate <=> Molybdoenzyme molybdenum cofactor + AMP + H2O (R09735, EC 2.10.1.1). Catalysed by molybdopterin molybdotransferase: moeA (CVPH_0827).

[Reaction sequence 3 (genes listed for only part of it)]
1) GTP => Formamidopyrimidine nucleoside triphosphate. Reaction R00428 (CVPH_0242), as in step 1 of reaction sequence 1.
2) Formamidopyrimidine nucleoside triphosphate => 2,5-Diaminopyrimidine nucleoside triphosphate. Reaction R05046 (CVPH_0242), as in step 2 of reaction sequence 1.
3) 2,5-Diaminopyrimidine nucleoside triphosphate => 2,5-Diamino-6-(5'-triphosphoryl-3',4'-trihydroxy-2'-oxopentyl)-amino-4-oxopyrimidine. Reaction R05048 (CVPH_0242), as in step 3 of reaction sequence 1.
4) 2,5-Diamino-6-(5'-triphosphoryl-3',4'-trihydroxy-2'-oxopentyl)-amino-4-oxopyrimidine => 7,8-Dihydroneopterin 3'-triphosphate. Reaction R04639 (CVPH_0242), as in step 4 of reaction sequence 1.
5) 7,8-Dihydroneopterin 3'-triphosphate => Dihydroneopterin phosphate. Reaction R04638. No gene is listed for this step.
6) Dihydroneopterin phosphate => 7,8-Dihydroneopterin. Reaction R04621. No gene is listed for this step.
7) 7,8-Dihydroneopterin => 6-(Hydroxymethyl)-7,8-dihydropterin. 7,8-Dihydroneopterin <=> Glycolaldehyde + 6-(Hydroxymethyl)-7,8-dihydropterin (R03504, EC 4.1.2.25). Catalysed by 7,8-dihydroneopterin aldolase/epimerase/oxygenase: folB (CVPH_1165).
8) 6-(Hydroxymethyl)-7,8-dihydropterin => 6-Hydroxymethyl-7,8-dihydropterin diphosphate. ATP + 6-(Hydroxymethyl)-7,8-dihydropterin <=> AMP + 6-Hydroxymethyl-7,8-dihydropterin diphosphate (R03503, EC 2.7.6.3). Catalysed by 2-amino-4-hydroxy-6-hydroxymethyldihydropteridine diphosphokinase: CVPH_0371, CVPH_1164.
9) From the product of step 7: 6-(Hydroxymethyl)-7,8-dihydropterin => Dihydropteroate. 6-(Hydroxymethyl)-7,8-dihydropterin + 4-Aminobenzoate <=> Dihydropteroate + H2O (R03066, EC 2.5.1.15). Catalysed by dihydropteroate synthase: folP (CVPH_1300).
10) From the product of step 8: 6-Hydroxymethyl-7,8-dihydropterin diphosphate => Dihydropteroate. 6-Hydroxymethyl-7,8-dihydropterin diphosphate + 4-Aminobenzoate <=> Diphosphate + Dihydropteroate (R03067, EC 2.5.1.15). Catalysed by dihydropteroate synthase: folP.
11) Dihydropteroate => Dihydrofolate. ATP + Dihydropteroate + L-Glutamate <=> ADP + Orthophosphate + Dihydrofolate (R02237, EC 6.3.2.12, 6.3.2.17). Catalysed by dihydrofolate synthase / folylpolyglutamate synthase: folC (CVPH_1446).
12) Dihydrofolate <=> Tetrahydrofolate. Tetrahydrofolate + NAD+ <=> Dihydrofolate + NADH + H+ (R00936, EC 1.5.1.3). Catalysed by dihydrofolate reductase: folA (CVPH_1476). Alternatively: Tetrahydrofolate + NADP+ <=> Dihydrofolate + NADPH + H+ (R00939, EC 1.5.1.3). Catalysed by dihydrofolate reductase: folA.

[Further reactions]
  GTP => 2,5-Diamino-6-(5-phospho-D-ribosylamino)pyrimidin-4(3H)-one. GTP + 4 H2O <=> Formate + 2,5-Diamino-6-(5-phospho-D-ribosylamino)pyrimidin-4(3H)-one + 2 Orthophosphate (R00425, EC 3.5.4.25). Catalysed by 3,4-dihydroxy 2-butanone 4-phosphate synthase / GTP cyclohydrolase II: ribBA (CVPH_0729).
  7,8-Dihydroneopterin 3'-triphosphate => 6-Pyruvoyltetrahydropterin. 7,8-Dihydroneopterin 3'-triphosphate <=> 6-Pyruvoyltetrahydropterin + Triphosphate (R04286, EC 4.2.3.12). Catalysed by 6-pyruvoyltetrahydropterin/6-carboxytetrahydropterin synthase: queD.
  7,8-Dihydroneopterin => 7,8-Dihydroxanthopterin. 7,8-Dihydroneopterin + Oxygen <=> 7,8-Dihydroxanthopterin + Formate + Glycolaldehyde (R11037, EC 1.13.11.81). Catalysed by 7,8-dihydroneopterin aldolase/epimerase/oxygenase: folB.
  7,8-Dihydroneopterin <=> 7,8-Dihydromonapterin (R11073, EC 5.1.99.8). Catalysed by 7,8-dihydroneopterin aldolase/epimerase/oxygenase: folB.
  Dihydrofolate <=> Folate. Dihydrofolate + NAD+ <=> Folate + NADH + H+ (R02235, EC 1.5.1.3). Catalysed by dihydrofolate reductase: folA.
  Folate => Tetrahydrofolate. Tetrahydrofolate + 2 NAD+ <=> Folate + 2 NADH + 2 H+ (R00937, EC 1.5.1.3). Catalysed by dihydrofolate reductase: folA.
  Tetrahydrofolate <=> THF-L-glutamate. ATP + Tetrahydrofolate + L-Glutamate <=> ADP + Orthophosphate + THF-L-glutamate (R00942, EC 6.3.2.17). Catalysed by dihydrofolate synthase / folylpolyglutamate synthase: folC.
  Folate => Tetrahydrofolate. Tetrahydrofolate + 2 NADP+ <=> Folate + 2 NADPH + 2 H+ (R00940, EC 1.5.1.3). Catalysed by dihydrofolate reductase: folA.
  Dihydrofolate <=> Folate. Dihydrofolate + NADP+ <=> Folate + NADPH + H+ (R02236, EC 1.5.1.3). Catalysed by dihydrofolate reductase: folA.
  4a-Hydroxytetrahydrobiopterin => Dihydrobiopterin. 4a-Hydroxytetrahydrobiopterin <=> Dihydrobiopterin + H2O (R04734, EC 4.2.1.96). Catalysed by 4a-hydroxytetrahydrobiopterin dehydratase: phhB (CVPH_0945).
  7,8-Dihydrobiopterin => Tetrahydrobiopterin. Tetrahydrobiopterin + NADP+ <=> 7,8-Dihydrobiopterin + NADPH + H+ (R11765, EC 1.5.1.3, 1.5.1.33). Catalysed by dihydrofolate reductase: folA; pteridine reductase: CVPH_0407.
  Molybdoenzyme molybdenum cofactor => Guanylyl molybdenum cofactor. Molybdoenzyme molybdenum cofactor + GTP <=> Guanylyl molybdenum cofactor + Diphosphate (R11581, EC 2.7.7.77). Catalysed by molybdenum cofactor guanylyltransferase: mobA (CVPH_0826).
  4-Amino-4-deoxychorismate => 4-Aminobenzoate. 4-Amino-4-deoxychorismate <=> 4-Aminobenzoate + Pyruvate (R05553, EC 4.1.3.38). Catalysed by 4-amino-4-deoxychorismate lyase: pabC (CVPH_0125).
  Biopterin => Tetrahydrobiopterin. Tetrahydrobiopterin + 2 NADP+ <=> Biopterin + 2 NADPH + 2 H+ (R01812, EC 1.5.1.33). Catalysed by pteridine reductase: CVPH_0407.
  Biopterin => 7,8-Dihydrobiopterin. 7,8-Dihydrobiopterin + NADP+ <=> Biopterin + NADPH + H+ (R12644, EC 1.5.1.33). Catalysed by pteridine reductase: CVPH_0407.
  Chorismate => 4-Amino-4-deoxychorismate. Chorismate + 2 L-Glutamine + H2O <=> 4-Amino-4-deoxychorismate + 2 L-Glutamate + Ammonia (R12939, EC 2.6.1.123). Catalysed by 4-amino-4-deoxychorismate synthase (2-amino-4-deoxychorismate-forming) component I: CVPH_0709.
  THF-polyglutamate <=> THF-polyglutamate. ATP + THF-polyglutamate(n) + L-Glutamate <=> ADP + Orthophosphate + THF-polyglutamate(n+1) (R04241, EC 6.3.2.17). Catalysed by dihydrofolate synthase / folylpolyglutamate synthase: folC.

Name of this pathway: Folate biosynthesis - Abyssogena phaseoliformis symbiont
KEGG pathway aphf00790
Class: Metabolism > Metabolism of cofactors and vitamins

[Modules complete in this genome]
  Molybdenum cofactor biosynthesis, GTP => molybdenum cofactor (M00880)
  PreQ1 biosynthesis, GTP => 7-Aminomethyl-7-deazaguanine (M00988)
